Organism: Beta vulgaris subsp. vulgaris
Source: MapMan bin assignment (MapMan store resource 534)

Genes assigned to this bin (1):
- bv1_004800_nafi

MapMan bin: Solute transport > channels > chloride anion channel (VCCN)
Identifier: 24.3.8
Parent bin: Solute transport > channels
